GDP-alpha-D-mannose biosynthesis in Suillus luteus UH-Slu-Lm8-n1

Class: Nucleotide-sugar biosynthesis. Proteins placed by automatic annotation (unreviewed entries).

Sub-pathway: alpha-D-mannose 1-phosphate from D-fructose 6-phosphate
Step 1 of 2: mannose-6-phosphate isomerase (EC 5.3.1.8). Genes: CY34DRAFT_799691 (A0A0D0BBN3), CY34DRAFT_800870 (A0A0D0BJE3)
  D-mannose 6-phosphate = D-fructose 6-phosphate [RHEA:12356]
Step 2 of 2: phosphomannomutase (EC 5.4.2.8). Genes: CY34DRAFT_798559 (A0A0D0BEE9)
  alpha-D-mannose 1-phosphate = D-mannose 6-phosphate [RHEA:11140]
